Organism: Homo sapiens

Components:
COCH (Cochlin, UniProt O43405)
SCARA3 (Scavenger receptor class A member 3, UniProt Q6AZY7)
VIT (Vitrin, UniProt Q6UXI7)
SDCCAG8 (Serologically defined colon cancer antigen 8, UniProt Q86SQ7)
PHF21B (PHD finger protein 21B, UniProt Q96EK2)

hu.MAP: huMAP3_10122.1
Evidence: machine learning method evidence used in automatic assertion (ECO:0008004)

Complex: Predicted complex COCH-PHF21B-SCARA3-SDCCAG8 and others
Complex Portal accession: CPX-17581